Pyrimidine salvage in Streptococcus pyogenes M1 GAS SF370

Genome GCF_000006785.2 (Bacilli); 7 of 11 orthologous groups present.

- Cdd, Cytidine deaminase (COG0295; EC 3.5.4.5): SPY_RS05155 (WP_010922351.1, 129 aa)
  (1) cytidine + H2O + H(+) = uridine + NH4(+). (2) 2'-deoxycytidine + H2O + H(+) = 2'-deoxyuridine + NH4(+)
- Upp, Uracil phosphoribosyltransferase (COG0035; EC 2.4.2.9): SPY_RS01750 (WP_002985854.1, 209 aa)
  UMP + diphosphate = 5-phospho-alpha-D-ribose 1-diphosphate + uracil
- PyrR, Uracil phosphoribosyltransferase (COG2065; EC 2.4.2.9): SPY_RS03455 (WP_010922146.1, 173 aa)
  UMP + diphosphate = 5-phospho-alpha-D-ribose 1-diphosphate + uracil
- Udk, Uridine kinase (COG0572; EC 2.7.1.48): SPY_RS05695 (WP_002984060.1, 208 aa)
  (1) uridine + ATP = UMP + ADP + H(+). (2) cytidine + ATP = CMP + ADP + H(+)
- NrdB, Ribonucleotide reductase beta subunit (COG0208; EC 1.17.4.1): SPY_RS01830 (WP_010921941.1, 337 aa), SPY_RS05735 (WP_002987365.1, 319 aa)
  a 2'-deoxyribonucleoside 5'-diphosphate + [thioredoxin]-disulfide + H2O = a ribonucleoside 5'-diphosphate + [thioredoxin]-dithiol
- NrdA, Ribonucleotide reductase alpha subunit (COG0209; EC 1.17.4.1): SPY_RS01840 (WP_010921943.1, 726 aa), SPY_RS05730 (WP_010922420.1, 719 aa)
  a 2'-deoxyribonucleoside 5'-diphosphate + [thioredoxin]-disulfide + H2O = a ribonucleoside 5'-diphosphate + [thioredoxin]-dithiol
- Tdk, Thymidine kinase (COG1435; EC 2.7.1.21): SPY_RS04775 (WP_002994966.1, 189 aa)
  thymidine + ATP = dTMP + ADP + H(+)
Not found in this genome: SsnA (COG0402), DeoA (COG0213), Udp (COG2820), URH1 (COG1957)
